One subsystem of EMBL GEMs Microbacterium ketosireducens DSM 12510, a genome-scale metabolic model of Microbacterium ketosireducens DSM 12510: 31 reactions and 23 genes.
The model file names no subsystems; reactions are grouped by the subsystem or pathway that their identifiers have in BiGG, VMH, KEGG or MetaCyc, so a group may be only a fragment of its pathway.

reaction | equation | compartment | EC | gene rule | PMID
Acetoacetate transport via proton symport | Acetoacetate [extracellular space] + H+ [extracellular space] <-> Acetoacetate [cytosol] + H+ [cytosol] | several | - | - | -
Acetaldehyde reversible transport | Acetaldehyde [extracellular space] <-> Acetaldehyde [cytosol] | several | - | none (spontaneous) | -
L alanine reversible transport via proton symport | L-Alanine [extracellular space] + H+ [extracellular space] <-> L-Alanine [cytosol] + H+ [cytosol] | several | - | WP_045274662.1 | -
L arganine reversible transport via proton symport | L-Arginine [extracellular space] + H+ [extracellular space] -> L-Arginine [cytosol] + H+ [cytosol] | several | - | WP_045277262.1 | -
ARGtiDF | L-Arginine [extracellular space] <-> L-Arginine [cytosol] | several | - | WP_045277015.1 | -
L-asparate transport via proton symport (3 H) | L-Aspartate [extracellular space] + 3 H+ [extracellular space] -> L-Aspartate [cytosol] + 3 H+ [cytosol] | several | - | WP_045276919.1 | -
Benzoate transport (diffusion) | Benzoate [extracellular space] <-> Benzoate [cytosol] | several | - | none (spontaneous) | -
Citrate reversible transport via symport | Citrate [extracellular space] + H+ [extracellular space] -> Citrate [cytosol] + H+ [cytosol] | several | - | WP_084613366.1 | -
CO2 transporter via diffusion | CO2 [extracellular space] <-> CO2 [cytosol] | several | - | none (spontaneous) | -
Deoxyadenosine transport in via proton symport | Deoxyadenosine [extracellular space] + H+ [extracellular space] -> Deoxyadenosine [cytosol] + H+ [cytosol] | several | - | WP_052682573.1 | -
Fumarate transport via proton symport (3 H) | Fumarate [extracellular space] + 3 H+ [extracellular space] -> Fumarate [cytosol] + 3 H+ [cytosol] | several | - | WP_045276919.1 | -
D-glucose transport in via proton symport | D-Glucose [extracellular space] + H+ [extracellular space] -> D-Glucose [cytosol] + H+ [cytosol] | several | - | WP_045276290.1 | -
Guanosine transport in via proton symport | Guanosine [extracellular space] + H+ [extracellular space] -> Guanosine [cytosol] + H+ [cytosol] | several | - | WP_052682573.1 | -
Guanine reversible transport via proton symport | Guanine [extracellular space] + H+ [extracellular space] -> Guanine [cytosol] + H+ [cytosol] | several | - | WP_045275881.1 | -
H2O transport via diffusion | H2O [extracellular space] <-> H2O [cytosol] | several | - | WP_045275286.1 (can also be spontaneous) | -
H2St | Hydrogen sulfide [extracellular space] <-> Hydrogen sulfide [cytosol] | several | - | none (spontaneous) | -
Hypoxanthine reversible transport via proton symport | H+ [extracellular space] + Hypoxanthine [extracellular space] -> H+ [cytosol] + Hypoxanthine [cytosol] | several | - | WP_045275881.1 | -
L-idonate transport via proton symport, reversible | H+ [extracellular space] + L-Idonate [extracellular space] <-> H+ [cytosol] + L-Idonate [cytosol] | several | 3.6.3 | WP_045275700.1 | -
Potassium reversible transport  via proton symport | H+ [extracellular space] + Potassium [extracellular space] -> H+ [cytosol] + Potassium [cytosol] | several | - | WP_045275238.1 or WP_045277092.1 or (WP_045277092.1 and WP_045277093.1) | -
LYStiDF | L-Lysine [extracellular space] <-> L-Lysine [cytosol] | several | - | WP_045277015.1 | -
Malate transport via proton symport (3 H) | 3 H+ [extracellular space] + L-Malate [extracellular space] -> 3 H+ [cytosol] + L-Malate [cytosol] | several | - | WP_045276919.1 | -
Sodium proton antiporter  HNA is 11 | Sodium [cytosol] + H+ [extracellular space] -> H+ [cytosol] + Sodium [extracellular space] | several | - | WP_045274312.1 or WP_045276583.1 or WP_045276649.1 or WP_045276650.1 or WP_045276651.1 or WP_052682373.1 or WP_084613703.1 | -
Ammonia reversible transport | Ammonium [extracellular space] <-> Ammonium [cytosol] | several | - | WP_045276852.1 (can also be spontaneous) | -
O2 transport  diffusion | O2 [extracellular space] <-> O2 [cytosol] | several | - | none (spontaneous) | -
Ornithine transport via diffusion | Ornithine [extracellular space] <-> Ornithine [cytosol] | several | - | WP_045277015.1 | -
Pantothenate reversible transport via proton symport | H+ [extracellular space] + (R)-Pantothenate [extracellular space] <-> H+ [cytosol] + (R)-Pantothenate [cytosol] | several | - | WP_045274388.1 | -
SO4t4 2 | 2 Sodium [extracellular space] + Sulfate [extracellular space] -> 2 Sodium [cytosol] + Sulfate [cytosol] | several | - | WP_045274284.1 | -
Spermidine transport out via proton antiport | Spermidine [cytosol] + H+ [extracellular space] -> H+ [cytosol] + Spermidine [extracellular space] | several | - | - | -
Succintate transport via proton symport (3 H) | 3 H+ [extracellular space] + Succinate [extracellular space] -> 3 H+ [cytosol] + Succinate [cytosol] | several | - | WP_045276919.1 | -
Thiamine transport in via proton symport | H+ [extracellular space] + Thiamin [extracellular space] -> H+ [cytosol] + Thiamin [cytosol] | several | - | - | -
Xanthosine transport in via proton symport | H+ [extracellular space] + Xanthosine [extracellular space] <-> H+ [cytosol] + Xanthosine [cytosol] | several | - | WP_052682573.1 | -

Subsystem: Transport, extracellular